Organism: Jiella pacifica. Proteins placed by automatic annotation (unreviewed entries).

Sub-pathway: L-glutamate 5-semialdehyde from L-glutamate
Step 1 of 2: glutamate 5-kinase (EC 2.7.2.11). Genes: proB (GTK09_01060, A0A6N9SYJ3)
  L-glutamate + ATP = L-glutamyl 5-phosphate + ADP [RHEA:14877]
Step 2 of 2: glutamate-5-semialdehyde dehydrogenase (EC 1.2.1.41). Genes: proA (GTK09_01065, A0A6N9SZ10)
  L-glutamate 5-semialdehyde + phosphate + NADP(+) = L-glutamyl 5-phosphate + NADPH + H(+) [RHEA:19541]

Sub-pathway: L-proline from L-glutamate 5-semialdehyde
Step 1 of 1: pyrroline-5-carboxylate reductase (EC 1.5.1.2). Genes: proC (GTK09_25325, A0A6N9TCC7)
  L-proline + NADP(+) = (S)-1-pyrroline-5-carboxylate + NADPH + 2 H(+) [RHEA:14109]
  L-proline + NAD(+) = (S)-1-pyrroline-5-carboxylate + NADH + 2 H(+) [RHEA:14105]

Pathway: L-proline biosynthesis (amino-acid biosynthesis) in Jiella pacifica.
